L-arginine biosynthesis in Paracoccus hibiscisoli

Class: Amino-acid biosynthesis. Proteins placed by automatic annotation (unreviewed entries).

Sub-pathway: N(2)-acetyl-L-ornithine from L-glutamate
Step 1 of 4: amino-acid N-acetyltransferase (EC 2.3.1.1); glutamate N-acetyltransferase (EC 2.3.1.35). Genes: argJ (FA740_03205, A0A4U0QWK4)
  L-glutamate + acetyl-CoA = N-acetyl-L-glutamate + CoA + H(+) [RHEA:24292]
  N(2)-acetyl-L-ornithine + L-glutamate = N-acetyl-L-glutamate + L-ornithine [RHEA:15349]
Step 2 of 4: acetylglutamate kinase (EC 2.7.2.8). Genes: argB (FA740_15475, A0A4U0QJZ2)
  N-acetyl-L-glutamate + ATP = N-acetyl-L-glutamyl 5-phosphate + ADP [RHEA:14629]
Step 3 of 4: N-acetyl-gamma-glutamyl-phosphate reductase (EC 1.2.1.38). Genes: argC (FA740_01070, A0A4U0QYB7)
  N-acetyl-L-glutamate 5-semialdehyde + phosphate + NADP(+) = N-acetyl-L-glutamyl 5-phosphate + NADPH + H(+) [RHEA:21588]
Step 4 of 4: acetylornithine transaminase (EC 2.6.1.11). Genes: argD (FA740_16540, A0A4U0QHH6)
  N(2)-acetyl-L-ornithine + 2-oxoglutarate = N-acetyl-L-glutamate 5-semialdehyde + L-glutamate [RHEA:18049]

Sub-pathway: carbamoyl phosphate from bicarbonate
Step 1 of 1: carbamoyl-phosphate synthase (glutamine-hydrolyzing) (EC 6.3.5.5). Genes: carA (FA740_10355, A0A4V5MTH3)
  hydrogencarbonate + L-glutamine + 2 ATP + H2O = carbamoyl phosphate + L-glutamate + 2 ADP + phosphate + 2 H(+) [RHEA:18633]
  L-glutamine + H2O = L-glutamate + NH4(+) [RHEA:15889]
Step 1 of 1: carbamoyl-phosphate synthase (glutamine-hydrolyzing) (EC 6.3.5.5); carbamoyl-phosphate synthase (ammonia) (EC 6.3.4.16). Genes: carB (FA740_00975, A0A4U0QZE4)
  hydrogencarbonate + L-glutamine + 2 ATP + H2O = carbamoyl phosphate + L-glutamate + 2 ADP + phosphate + 2 H(+) [RHEA:18633]
  hydrogencarbonate + NH4(+) + 2 ATP = carbamoyl phosphate + 2 ADP + phosphate + 2 H(+) [RHEA:18029]

Sub-pathway: L-arginine from L-ornithine and carbamoyl phosphate
Step 2 of 3: argininosuccinate synthase (EC 6.3.4.5). Genes: argG (FA740_03345, A0A4U0QWK8)
  L-citrulline + L-aspartate + ATP = 2-(N(omega)-L-arginino)succinate + AMP + diphosphate + H(+) [RHEA:10932]
Step 3 of 3: argininosuccinate lyase (EC 4.3.2.1). Genes: FA740_06375 (A0A4U0QUZ1), argH (FA740_03120, A0A4U0QWN1)
  2-(N(omega)-L-arginino)succinate = fumarate + L-arginine [RHEA:24020]
